YL32 (AGStecher/OMM12-Resource): mono-trans, poly-cis decaprenyl phosphate biosynthesis
Organism: Enterocloster clostridioformis
4 reactions and 2 genes.

1. Isopentenyl-diphosphate delta3-delta2-isomerase (rxn00830_c0), EC 5.3.3.2
   Isopentenyldiphosphate <-> DMAPP  (cytosol)
   KEGG R01123; MetaNetX MNXR100796

2. Dimethylallyl-diphosphate:isopentenyl-diphosphate (rxn01213_c0), EC 2.5.1.1
   Isopentenyldiphosphate + DMAPP <-> PPi + H+ + Geranyldiphosphate  (cytosol)
   Genes: QQQ99434_1
   KEGG R01658; MetaNetX MNXR97512

3. Isopentenyl phosphate isomerase (rxn13773_c0), EC 5.3.3.2
   Isopentenyl phosphate <-> DMAP  (cytosol)

4. (2Z,6E)-farnesyl-diphosphate:isopentenyl-diphosphate farnesylcistransferase (adding 7 isopentenyl units) (rxn16106_c0), EC 2.5.1.86
   7 Isopentenyldiphosphate + (2Z,6E)-Farnesyl diphosphate -> 7 PPi + 9 H+ + (2Z,6Z,10Z,14Z,18Z,22Z,26Z,30Z,34E)-Decaprenyl diphosphate  (cytosol)
   Genes: QQR00476_1